# Sulfoquinovose metabolism - Achromobacter veterisilvae
KEGG pathway avh00566
Organism: Achromobacter veterisilvae (Prokaryotes > Bacteria > Betaproteobacteria > Achromobacter)
Genes are placed on KEGG's reference pathway by orthology. The organism may not use every step.
Only part of this genome's gene assignments is listed here.

## Reactions
* Links (R)-2,3-Dihydroxypropane-1-sulfonate and (2R)-3-Sulfolactate. (R)-2,3-Dihydroxypropane-1-sulfonate + 2 NAD+ + H2O <=> (2R)-3-Sulfolactate + 2 NADH + 2 H+ (R09545, EC 1.1.1.308). Catalysed by sulfopropanediol 3-dehydrogenase: hisD (WHX56_11305).
